Glycogen biosynthesis in Spirosoma montaniterrae

Class: Glycan biosynthesis. Proteins placed by automatic annotation (unreviewed entries).

Other members. Genes: glgB (AWR27_03400, A0A1P9WST9)
